# KEGG_PHOSPHOSERINE_PHOSPHATASE

Organism: Populus trichocarpa
Source: PlantGSEA

phosphoserine phosphatase

Genes (1):
Potri.012G066200
